Adenosylcobalamin biosynthesis in Leeia aquatica

Class: Cofactor biosynthesis. Proteins placed by automatic annotation (unreviewed entries).

Sub-pathway: adenosylcobalamin from cob(II)yrinate a,c-diamide
Step 5 of 7: adenosylcobinamide-phosphate guanylyltransferase (EC 2.7.7.62); adenosylcobinamide kinase (EC 2.7.1.156). Genes: cobU (HF682_08845, A0A847S8T7)
  adenosylcob(III)inamide phosphate + GTP + H(+) = adenosylcob(III)inamide-GDP + diphosphate [RHEA:22712]
  adenosylcob(III)inamide + GTP = adenosylcob(III)inamide phosphate + GDP + H(+) [RHEA:15765]
  adenosylcob(III)inamide + ATP = adenosylcob(III)inamide phosphate + ADP + H(+) [RHEA:15769]
Step 7 of 7: adenosylcobinamide-GDP ribazoletransferase (EC 2.7.8.26). Genes: cobS (HF682_08865, A0A847SD69)
  alpha-ribazole 5'-phosphate + adenosylcob(III)inamide-GDP = adenosylcob(III)alamin 5'-phosphate + GMP + H(+) [RHEA:23560]
  alpha-ribazole + adenosylcob(III)inamide-GDP = adenosylcob(III)alamin + GMP + H(+) [RHEA:16049]

Sub-pathway: precorrin-2 from uroporphyrinogen III
Step 1 of 1: uroporphyrinogen-III C-methyltransferase (EC 2.1.1.107); precorrin-2 dehydrogenase (EC 1.3.1.76); sirohydrochlorin ferrochelatase (EC 4.99.1.4). Genes: cobA (HF682_13175, A0A847SJM7)
  uroporphyrinogen III + 2 S-adenosyl-L-methionine = precorrin-2 + 2 S-adenosyl-L-homocysteine + H(+) [RHEA:32459]
  precorrin-2 + NAD(+) = sirohydrochlorin + NADH + 2 H(+) [RHEA:15613]
  siroheme + 2 H(+) = sirohydrochlorin + Fe(2+) [RHEA:24360]

Not placed at a step:
Other members. Genes: cobD (HF682_11755, A0A847SA75)
